Malonyl-CoA biosynthesis in Maribacter ulvicola

Class: Lipid metabolism. Proteins placed by automatic annotation (unreviewed entries).

Sub-pathway: malonyl-CoA from acetyl-CoA
Step 1 of 1: biotin carboxylase (EC 6.3.4.14). Genes: SAMN05421797_101335 (A0A1N6P966)
  N(6)-biotinyl-L-lysyl-[protein] + hydrogencarbonate + ATP = N(6)-carboxybiotinyl-L-lysyl-[protein] + ADP + phosphate + H(+) [RHEA:13501]
Step 1 of 1: acetyl-CoA carboxytransferase (EC 2.1.3.15). Genes: accA (SAMN05421797_1011747, A0A1N6SPN2), accD (SAMN05421797_11254, A0A1N7AJY1)
  N(6)-carboxybiotinyl-L-lysyl-[protein] + acetyl-CoA = N(6)-biotinyl-L-lysyl-[protein] + malonyl-CoA [RHEA:54728]

Not placed at a step:
Other members. Genes: SAMN05421797_101689 (A0A1N6Q1G9)
